# Oxidative phosphorylation - Methylomonas rapida
KEGG pathway mrp00190
Organism: Methylomonas rapida (Prokaryotes > Bacteria > other Gammaproteobacteria > Methylomonas)
Genes are placed on KEGG's reference pathway by orthology. The organism may not use every step.
Only part of this genome's gene assignments is listed here.
Class: Metabolism > Energy metabolism

[Reactions]
  Succinate + Quinone => Fumarate + Hydroquinone. Quinone + Succinate <=> Hydroquinone + Fumarate (R02164, EC 1.3.5.1). Catalysed by succinate dehydrogenase flavoprotein subunit: sdhA (NM686_012170); succinate dehydrogenase iron-sulfur subunit: NM686_012165; succinate dehydrogenase cytochrome b subunit: sdhC (NM686_012180).

[Other genes on the map]
  petA (NM686_019515): ubiquinol-cytochrome c reductase iron-sulfur subunit [K00411; EC 7.1.1.8]
  ppk1 (NM686_010155): polyphosphate kinase [K00937; EC 2.7.4.1]
  atpD (NM686_000420): F-type H+/Na+-transporting ATPase subunit beta [K02112; EC 7.1.2.2, 7.2.2.1]
  atpD (NM686_011895): F-type H+/Na+-transporting ATPase subunit beta [K02112; EC 7.1.2.2, 7.2.2.1]
  atpD (NM686_021585): F-type H+/Na+-transporting ATPase subunit beta [K02112; EC 7.1.2.2, 7.2.2.1]
  NM686_021580: F0F1 ATP synthase subunit epsilon [K02114]
  atpG (NM686_021590): F-type H+-transporting ATPase subunit gamma [K02115]
  NM686_011810: V/A-type H+/Na+-transporting ATPase subunit A [K02117; EC 7.1.2.2, 7.2.2.1]
  NM686_012385: V/A-type H+/Na+-transporting ATPase subunit A [K02117; EC 7.1.2.2, 7.2.2.1]
  NM686_011780: V/A-type H+/Na+-transporting ATPase subunit B [K02118]
  NM686_012415: V/A-type H+/Na+-transporting ATPase subunit B [K02118]
  NM686_012410: V/A-type H+/Na+-transporting ATPase subunit D [K02120]
  NM686_012395: V/A-type H+/Na+-transporting ATPase subunit E [K02121]
  NM686_011795: V/A-type H+/Na+-transporting ATPase subunit K [K02124]
  NM686_012400: V/A-type H+/Na+-transporting ATPase subunit K [K02124]
  cyoE (NM686_020345): heme o synthase [K02257; EC 2.5.1.141]

[Modules complete in this genome]
  Cytochrome bc1 complex respiratory unit (M00151)
  F-type ATPase, prokaryotes and chloroplasts (M00157)
